A KEGG organism pathway
Organism: Shewanella psychromarinicola (Prokaryotes > Bacteria > other Gammaproteobacteria > Shewanella)
Projected from a reference pathway through KEGG orthologs, so not all of it need apply to this organism.

Reaction sequence 1
1. Acetyl-CoA + Oxaloacetate <=> Citrate. Citrate + CoA <=> Acetyl-CoA + H2O + Oxaloacetate (R00351, EC 2.3.3.1, 2.3.3.5). Catalysed by citrate synthase: EGC80_14235; 2-methylcitrate synthase: EGC80_17425.
2. Citrate <=> Isocitrate. Citrate <=> cis-Aconitate + H2O (R01325, EC 4.2.1.3). Catalysed by aconitate hydratase: acnA (EGC80_03405); aconitate hydratase 2 / 2-methylisocitrate dehydratase: acnB (EGC80_06100). Then: Isocitrate <=> cis-Aconitate + H2O (R01900, EC 4.2.1.3). Catalysed by aconitate hydratase: acnA; aconitate hydratase 2 / 2-methylisocitrate dehydratase: acnB. Alternatively: Citrate <=> Isocitrate (R01324, EC 4.2.1.3). Catalysed by aconitate hydratase: acnA; aconitate hydratase 2 / 2-methylisocitrate dehydratase: acnB.
3. Isocitrate => 2-Oxoglutarate. Isocitrate + NADP+ <=> Oxalosuccinate + NADPH + H+ (R01899, EC 1.1.1.42). Catalysed by isocitrate dehydrogenase: EGC80_14695. Then: Oxalosuccinate <=> 2-Oxoglutarate + CO2 (R00268, EC 1.1.1.42). Catalysed by isocitrate dehydrogenase: EGC80_14695. Alternatively: Isocitrate + NADP+ <=> 2-Oxoglutarate + CO2 + NADPH + H+ (R00267, EC 1.1.1.42). Catalysed by isocitrate dehydrogenase: EGC80_14695. Alternatively: Isocitrate + NAD+ <=> 2-Oxoglutarate + CO2 + NADH + H+ (R00709, EC 1.1.1.41). Catalysed by isocitrate dehydrogenase (NAD+): EGC80_11795.
4. 2-Oxoglutarate + Enzyme N6-(lipoyl)lysine => [Dihydrolipoyllysine-residue succinyltransferase] S-succinyldihydrolipoyllysine. 2-Oxoglutarate + Thiamin diphosphate <=> 3-Carboxy-1-hydroxypropyl-ThPP + CO2 (R00621, EC 1.2.4.2). Catalysed by 2-oxoglutarate dehydrogenase E1 component: sucA (EGC80_14260). Then: 3-Carboxy-1-hydroxypropyl-ThPP + Enzyme N6-(lipoyl)lysine <=> [Dihydrolipoyllysine-residue succinyltransferase] S-succinyldihydrolipoyllysine + Thiamin diphosphate (R03316, EC 1.2.4.2). Catalysed by 2-oxoglutarate dehydrogenase E1 component: sucA. Alternatively: 2-Oxoglutarate + Enzyme N6-(lipoyl)lysine <=> [Dihydrolipoyllysine-residue succinyltransferase] S-succinyldihydrolipoyllysine + CO2 (R01700, EC 1.2.4.2). Catalysed by 2-oxoglutarate dehydrogenase E1 component: sucA.
5. [Dihydrolipoyllysine-residue succinyltransferase] S-succinyldihydrolipoyllysine <=> Succinyl-CoA + Enzyme N6-(dihydrolipoyl)lysine. Succinyl-CoA + Enzyme N6-(dihydrolipoyl)lysine <=> CoA + [Dihydrolipoyllysine-residue succinyltransferase] S-succinyldihydrolipoyllysine (R02570, EC 2.3.1.61). Catalysed by 2-oxoglutarate dehydrogenase E2 component (dihydrolipoamide succinyltransferase): odhB (EGC80_14265).
6. Enzyme N6-(dihydrolipoyl)lysine <=> Enzyme N6-(lipoyl)lysine. Enzyme N6-(dihydrolipoyl)lysine + NAD+ <=> Enzyme N6-(lipoyl)lysine + NADH + H+ (R07618, EC 1.8.1.4). Catalysed by dihydrolipoyl dehydrogenase: lpdA (EGC80_06080).
7. Succinyl-CoA <=> Succinate. ATP + Succinate + CoA <=> ADP + Orthophosphate + Succinyl-CoA (R00405, EC 6.2.1.5). Catalysed by succinyl-CoA synthetase alpha subunit: sucD (EGC80_14275); succinyl-CoA synthetase beta subunit: EGC80_14270.
8. Succinate <=> Fumarate. Quinone + Succinate <=> Hydroquinone + Fumarate (R02164, EC 1.3.5.1). Catalysed by succinate dehydrogenase flavoprotein subunit: EGC80_03465; succinate dehydrogenase flavoprotein subunit: EGC80_14250; succinate dehydrogenase iron-sulfur subunit: EGC80_14255; succinate dehydrogenase cytochrome b subunit: EGC80_14240; succinate dehydrogenase membrane anchor subunit: sdhD (EGC80_14245); succinate dehydrogenase iron-sulfur subunit: EGC80_03470; succinate dehydrogenase subunit C: EGC80_02055, EGC80_03460.
9. Fumarate <=> (S)-Malate. (S)-Malate <=> Fumarate + H2O (R01082, EC 4.2.1.2). Catalysed by fumarate hydratase, class I: EGC80_15230; fumarate hydratase, class II: aspA (EGC80_03410).
10. (S)-Malate <=> Oxaloacetate. (S)-Malate + NAD+ <=> Oxaloacetate + NADH + H+ (R00342, EC 1.1.1.37). Catalysed by malate dehydrogenase: EGC80_00810.

Reaction sequence 2
1. Pyruvate + Thiamin diphosphate => 2-(alpha-Hydroxyethyl)thiamine diphosphate. Pyruvate + Thiamin diphosphate <=> 2-(alpha-Hydroxyethyl)thiamine diphosphate + CO2 (R00014, EC 1.2.4.1). Catalysed by pyruvate dehydrogenase E1 component: aceE (EGC80_06070).
2. 2-(alpha-Hydroxyethyl)thiamine diphosphate + Enzyme N6-(lipoyl)lysine <=> [Dihydrolipoyllysine-residue acetyltransferase] S-acetyldihydrolipoyllysine + Thiamin diphosphate (R03270, EC 1.2.4.1). Catalysed by pyruvate dehydrogenase E1 component: aceE.
3. [Dihydrolipoyllysine-residue acetyltransferase] S-acetyldihydrolipoyllysine <=> Acetyl-CoA + Enzyme N6-(dihydrolipoyl)lysine. Acetyl-CoA + Enzyme N6-(dihydrolipoyl)lysine <=> CoA + [Dihydrolipoyllysine-residue acetyltransferase] S-acetyldihydrolipoyllysine (R02569, EC 2.3.1.12). Catalysed by pyruvate dehydrogenase E2 component (dihydrolipoyllysine-residue acetyltransferase): aceF (EGC80_06075).
Alternative to steps 1-3: Pyruvate => Acetyl-CoA. Pyruvate + CoA + NAD+ <=> Acetyl-CoA + CO2 + NADH + H+ (R00209, EC 1.2.1.104). Catalysed by pyruvate dehydrogenase E1 component: aceE; dihydrolipoyl dehydrogenase: lpdA; pyruvate dehydrogenase E2 component (dihydrolipoyllysine-residue acetyltransferase): aceF.
4. Enzyme N6-(dihydrolipoyl)lysine <=> Enzyme N6-(lipoyl)lysine. Reaction R07618 (lpdA), as in step 6 of reaction sequence 1.

Further reactions
Oxaloacetate => Phosphoenolpyruvate. ATP + Oxaloacetate <=> ADP + Phosphoenolpyruvate + CO2 (R00341, EC 4.1.1.49). Catalysed by phosphoenolpyruvate carboxykinase (ATP): EGC80_05535.
Fumarate <=> Succinate. Succinate + 2 Ferricytochrome c <=> Fumarate + 2 Ferrocytochrome c (R13137, EC 1.3.2.4). Catalysed by fumarate reductase (cytochrome): EGC80_06710.

Compounds on the reference map, across all species
Pyruvate; Acetyl-CoA; 2-Oxoglutarate; Oxaloacetate; Succinate; Thiamin diphosphate; Phosphoenolpyruvate; Succinyl-CoA; Fumarate; (S)-Malate; Citrate; Isocitrate; cis-Aconitate; 2-(alpha-Hydroxyethyl)thiamine diphosphate; Oxalosuccinate; 3-Carboxy-1-hydroxypropyl-ThPP; Enzyme N6-(lipoyl)lysine; Enzyme N6-(dihydrolipoyl)lysine; [Dihydrolipoyllysine-residue succinyltransferase] S-succinyldihydrolipoyllysine; [Dihydrolipoyllysine-residue acetyltransferase] S-acetyldihydrolipoyllysine

Name of this pathway: Citrate cycle (TCA cycle) - Shewanella psychromarinicola
KEGG pathway spsr00020
Class: Metabolism > Carbohydrate metabolism

The citrate cycle (TCA cycle, Krebs cycle) is an important aerobic pathway for the final steps of the oxidation of carbohydrates and fatty acids. The cycle starts with acetyl-CoA, the activated form of acetate, derived from glycolysis and pyruvate oxidation for carbohydrates and from beta oxidation of fatty acids. The two-carbon acetyl group in acetyl-CoA is transferred to the four-carbon compound of oxaloacetate to form the six-carbon compound of citrate. In a series of reactions two carbons in citrate are oxidized to CO2 and the reaction pathway supplies NADH for use in the oxidative phosphorylation and other metabolic processes. The pathway also supplies important precursor metabolites including 2-oxoglutarate. At the end of the cycle the remaining four-carbon part is transformed back to oxaloacetate. According to the genome sequence data, many organisms seem to lack genes for the full cycle, but contain genes for specific segments.

Modules complete in this genome
Citrate cycle, first carbon oxidation, oxaloacetate => 2-oxoglutarate (M00010)
Citrate cycle, second carbon oxidation, 2-oxoglutarate => oxaloacetate (M00011)
Gluconeogenesis, oxaloacetate => fructose-6P (M00003)
Citrate cycle (TCA cycle, Krebs cycle) (M00009)
Pyruvate oxidation, pyruvate => acetyl-CoA (M00307)
Methylcitrate cycle (M00982)

Related pathways
Glycolysis / Gluconeogenesis; Fatty acid biosynthesis; Fatty acid degradation; Oxidative phosphorylation; Arginine biosynthesis; Alanine, aspartate and glutamate metabolism; Valine, leucine and isoleucine degradation; Tyrosine metabolism; D-Amino acid metabolism; Glyoxylate and dicarboxylate metabolism
